Oxidative phosphorylation - Anaeromyxobacter sp. Fw109-5
KEGG pathway afw00190
Organism: Anaeromyxobacter sp. Fw109-5 (Prokaryotes > Bacteria > Myxococcota > Anaeromyxobacter)
The steps and any description are KEGG's general ones. This genome's genes are matched to them by orthology.
Class: Metabolism > Energy metabolism

## Reactions
Ubiquinone + NADH + H+ => Ubiquinol + NAD+. Ubiquinone + NADH + H+ + 4 H+ <=> Ubiquinol + NAD+ + 4 H+ (R11945, EC 7.1.1.2). Catalysed by NADH-quinone oxidoreductase subunit A: Anae109_1289, Anae109_1290.

## Other genes on the map
Anae109_1288: NADH-quinone oxidoreductase,
Anae109_1291: NADH-quinone oxidoreductase,
Anae109_1287: NADH (or F420H2) dehydrogenase, subunit

## Modules complete in this genome
NADH:quinone oxidoreductase, prokaryotes (M00144)
Cytochrome c oxidase, prokaryotes (M00155)
F-type ATPase, prokaryotes and chloroplasts (M00157)
